Terpenoid backbone biosynthesis - Corynebacterium zhongnanshanii
KEGG pathway czo00900
Organism: Corynebacterium zhongnanshanii (Prokaryotes > Bacteria > Actinomycetota > Corynebacterium)
The steps and any description are KEGG's general ones. This genome's genes are matched to them by orthology.
Class: Metabolism > Metabolism of terpenoids and polyketides

## C5 isoprenoid biosynthesis, non-mevalonate pathway (module M00096, complete in this genome)
1) D-Glyceraldehyde 3-phosphate + Pyruvate <=> 1-Deoxy-D-xylulose 5-phosphate. Pyruvate + D-Glyceraldehyde 3-phosphate <=> 1-Deoxy-D-xylulose 5-phosphate + CO2 (R05636, EC 2.2.1.7). Catalysed by 1-deoxy-D-xylulose-5-phosphate synthase: IAU67_04930.
2) 1-Deoxy-D-xylulose 5-phosphate => 2-C-Methyl-D-erythritol 4-phosphate. 2-C-Methyl-D-erythritol 4-phosphate + NADP+ <=> 1-Deoxy-D-xylulose 5-phosphate + NADPH + H+ (R05688, EC 1.1.1.267). Catalysed by 1-deoxy-D-xylulose-5-phosphate reductoisomerase: IAU67_05340.
3) 2-C-Methyl-D-erythritol 4-phosphate => 4-(Cytidine 5'-diphospho)-2-C-methyl-D-erythritol. 2-C-Methyl-D-erythritol 4-phosphate + CTP <=> 4-(Cytidine 5'-diphospho)-2-C-methyl-D-erythritol + Diphosphate (R05633, EC 2.7.7.60). Catalysed by 2-C-methyl-D-erythritol 4-phosphate cytidylyltransferase: IAU67_01610.
4) 4-(Cytidine 5'-diphospho)-2-C-methyl-D-erythritol => 2-Phospho-4-(cytidine 5'-diphospho)-2-C-methyl-D-erythritol. 4-(Cytidine 5'-diphospho)-2-C-methyl-D-erythritol + ATP <=> 2-Phospho-4-(cytidine 5'-diphospho)-2-C-methyl-D-erythritol + ADP (R05634, EC 2.7.1.148). Catalysed by 4-diphosphocytidyl-2-C-methyl-D-erythritol kinase: IAU67_06920.
5) 2-Phospho-4-(cytidine 5'-diphospho)-2-C-methyl-D-erythritol => 2-C-Methyl-D-erythritol 2,4-cyclodiphosphate. 2-Phospho-4-(cytidine 5'-diphospho)-2-C-methyl-D-erythritol <=> 2-C-Methyl-D-erythritol 2,4-cyclodiphosphate + CMP (R05637, EC 4.6.1.12). Catalysed by 2-C-methyl-D-erythritol 2,4-cyclodiphosphate synthase: IAU67_01615.
6) 2-C-Methyl-D-erythritol 2,4-cyclodiphosphate => 1-Hydroxy-2-methyl-2-butenyl 4-diphosphate. 2-C-Methyl-D-erythritol 2,4-cyclodiphosphate + 2 Reduced ferredoxin <=> 1-Hydroxy-2-methyl-2-butenyl 4-diphosphate + H2O + 2 Oxidized ferredoxin (R08689, EC 1.17.7.1). Catalysed by (E)-4-hydroxy-3-methylbut-2-enyl-diphosphate synthase: ispG (IAU67_05330). Alternatively: 1-Hydroxy-2-methyl-2-butenyl 4-diphosphate + H2O + Oxidized flavodoxin <=> 2-C-Methyl-D-erythritol 2,4-cyclodiphosphate + Reduced flavodoxin (R10859, EC 1.17.7.3). Catalysed by (E)-4-hydroxy-3-methylbut-2-enyl-diphosphate synthase: ispG.
7) 1-Hydroxy-2-methyl-2-butenyl 4-diphosphate => Isopentenyl diphosphate. 1-Hydroxy-2-methyl-2-butenyl 4-diphosphate + 2 Reduced ferredoxin + 2 H+ <=> Isopentenyl diphosphate + 2 Oxidized ferredoxin + H2O (R05884, EC 1.17.7.4). Catalysed by 4-hydroxy-3-methylbut-2-en-1-yl diphosphate reductase: IAU67_06480.
8) Isopentenyl diphosphate <=> Dimethylallyl diphosphate (R01123, EC 5.3.3.2). Catalysed by isopentenyl-diphosphate Delta-isomerase: idi (IAU67_08240).

## C10-C20 isoprenoid biosynthesis, bacteria (module M00364, complete in this genome)
1) Dimethylallyl diphosphate + Isopentenyl diphosphate => Geranyl diphosphate. Dimethylallyl diphosphate + Isopentenyl diphosphate <=> Diphosphate + Geranyl diphosphate (R01658, EC 2.5.1.1). Catalysed by geranylgeranyl diphosphate synthase, type I: IAU67_03325.
2) Geranyl diphosphate + Isopentenyl diphosphate => trans,trans-Farnesyl diphosphate. Geranyl diphosphate + Isopentenyl diphosphate <=> Diphosphate + trans,trans-Farnesyl diphosphate (R02003, EC 2.5.1.10). Catalysed by geranylgeranyl diphosphate synthase, type I: IAU67_03325.
3) trans,trans-Farnesyl diphosphate + Isopentenyl diphosphate => Geranylgeranyl diphosphate. trans,trans-Farnesyl diphosphate + Isopentenyl diphosphate <=> Diphosphate + Geranylgeranyl diphosphate (R02061, EC 2.5.1.29). Catalysed by geranylgeranyl diphosphate synthase, type I: IAU67_03325.

## Further reactions
* Acetyl-CoA <=> Acetoacetyl-CoA. 2 Acetyl-CoA <=> CoA + Acetoacetyl-CoA (R00238, EC 2.3.1.9). Catalysed by acetyl-CoA C-acetyltransferase: IAU67_00815, IAU67_03735, IAU67_07075.
* Geranyl diphosphate + Isopentenyl diphosphate => 2-cis,6-trans-Farnesyl diphosphate. Geranyl diphosphate + Isopentenyl diphosphate <=> 2-cis,6-trans-Farnesyl diphosphate + Diphosphate (R08528, EC 2.5.1.68). Catalysed by short-chain Z-isoprenyl diphosphate synthase: IAU67_06600.
* 1-Hydroxy-2-methyl-2-butenyl 4-diphosphate => Dimethylallyl diphosphate. Dimethylallyl diphosphate + 2 Oxidized ferredoxin + H2O <=> 1-Hydroxy-2-methyl-2-butenyl 4-diphosphate + 2 Reduced ferredoxin + 2 H+ (R08210, EC 1.17.7.4). Catalysed by 4-hydroxy-3-methylbut-2-en-1-yl diphosphate reductase: IAU67_06480.
* trans,trans-Farnesyl diphosphate => di-trans,poly-cis-Undecaprenyl diphosphate. trans,trans-Farnesyl diphosphate + 8 Isopentenyl diphosphate <=> di-trans,poly-cis-Undecaprenyl diphosphate + 8 Diphosphate (R06447, EC 2.5.1.31). Catalysed by undecaprenyl diphosphate synthase: IAU67_02900.

## Modules complete in this genome
* C10-C20 isoprenoid biosynthesis, bacteria (M00364)
* C10-C20 isoprenoid biosynthesis, archaea (M00365)
* C5 isoprenoid biosynthesis, non-mevalonate pathway (M00096)
